N-glycan degradation in Hyaloscypha variabilis F

Class: Glycan metabolism. Proteins placed by automatic annotation (unreviewed entries).

Other members. Genes: L207DRAFT_431189 (A0A2J6RH94), L207DRAFT_513889 (A0A2J6RHD0), L207DRAFT_452602 (A0A2J6S485), L207DRAFT_505243 (A0A2J6SBS6)
